L-tryptophan degradation via pyruvate pathway in Cohaesibacter marisflavi

Class: Amino-acid degradation. Proteins placed by automatic annotation (unreviewed entries).

Sub-pathway: indole and pyruvate from L-tryptophan
Step 1 of 1: tryptophanase (EC 4.1.99.1). Genes: tnaA (SAMN04488056_105205, A0A1I5GW68)
  L-tryptophan + H2O = indole + pyruvate + NH4(+) [RHEA:19553]
